NAD(+) biosynthesis in Pseudomonas arsenicoxydans

Class: Cofactor biosynthesis. Proteins placed by automatic annotation (unreviewed entries).

Sub-pathway: iminoaspartate from L-aspartate (oxidase route)
Step 1 of 1: L-aspartate oxidase (EC 1.4.3.16). Genes: CUN61_12005 (A0A4P6G090)
  L-aspartate + O2 = iminosuccinate + H2O2 [RHEA:25876]

Sub-pathway: nicotinate D-ribonucleotide from nicotinate
Step 1 of 1: nicotinate phosphoribosyltransferase (EC 6.3.4.21). Genes: pncB (CUN61_02020, A0A4P6G0K8)
  5-phospho-alpha-D-ribose 1-diphosphate + nicotinate + ATP + H2O = nicotinate beta-D-ribonucleotide + ADP + phosphate + diphosphate [RHEA:36163]

Sub-pathway: quinolinate from iminoaspartate
Step 1 of 1: quinolinate synthase (EC 2.5.1.72). Genes: nadA (CUN61_29020, A0A4P6G7Y6)
  iminosuccinate + dihydroxyacetone phosphate = quinolinate + phosphate + 2 H2O + H(+) [RHEA:25888]

Sub-pathway: nicotinate D-ribonucleotide from quinolinate
Step 1 of 1: nicotinate-nucleotide diphosphorylase (carboxylating) (EC 2.4.2.19). Genes: CUN61_00805 (A0A4P6FV93)
  nicotinate beta-D-ribonucleotide + CO2 + diphosphate = quinolinate + 5-phospho-alpha-D-ribose 1-diphosphate + 2 H(+) [RHEA:12733]

Sub-pathway: deamido-NAD(+) from nicotinate D-ribonucleotide
Step 1 of 1: nicotinate-nucleotide adenylyltransferase (EC 2.7.7.18). Genes: nadD (CUN61_09065, A0A1H0FZN8)
  nicotinate beta-D-ribonucleotide + ATP + H(+) = deamido-NAD(+) + diphosphate [RHEA:22860]

Sub-pathway: NAD(+) from deamido-NAD(+) (ammonia route)
Step 1 of 1: NAD(+) synthase (EC 6.3.1.5). Genes: nadE (CUN61_02025, A0A4P6FVC1)
  deamido-NAD(+) + NH4(+) + ATP = AMP + diphosphate + NAD(+) + H(+) [RHEA:21188]
